Organism: Penicillium nalgiovense. Proteins placed by automatic annotation (unreviewed entries).

Other members. Genes: PENNAL_c0020G05384 (A0A1V6YI76)

Pathway: ergosterol biosynthesis (steroid metabolism) in Penicillium nalgiovense.
